Vancomycin resistance - Dechloromonas aromatica
KEGG pathway dar01502
Organism: Dechloromonas aromatica (Prokaryotes > Bacteria > Betaproteobacteria > Dechloromonas)
Derived from the reference map by orthology, which does not show that the pathway is active here.
Class: Human Diseases > Drug resistance: antimicrobial

Vancomycin (VCM) is a glycopeptide antibiotic agent that inhibits the synthesis of peptidolgycan in the production of bacterial cell walls. It is active in most Gram-positive bacteria and acts by binding to the D-Ala-D-Ala C-terminus of pentapeptide, thus blocking the addition of subunits to the peptidoglycan backbone. The resistance to VCM was first described among enterococci in the late 1980s in Europe. Subsequently, vancomycin-resistant enteococci (VRE) have been observed in many countries. The genes encoding resistance are carried on plasmids that can tranfer themselves from cell to cell and on tranponsons that can jump from plamids to the chromosome. Up to now, at least six resistance operon types are characterized, namely VanA, VanB, VanC, VanD, VanE and VanG. The VanA and VanB operons are detected on plasmids or in the chromosome, whereas the rest are found in the chromosome. In addition, Streptomyces, which is non-pathogenic, non-glycopeptide-producing actinomycete, also shows high-level resistance to VCM. In Streptomyces, novel genes (vanK and vanJ) are characterized with no counterparts found in the resistance clusters of pathogenic bacteria. The expression of vancomycin resistance pathway is induced by the VanS-VanR two component system, and D-Ala-D-Lac or D-Ala-D-Ser dipsipeptides are formed in place of D-Ala-D-Ala dipeptide. Thus, VCM cannot bind to pentadepsipeptide[D-Lac] or pentadepsipeptide[D-Ser]. The D-Ala-D-Lac variation shows high levels of resistance to VCM, especially in VanA type, wheras the D-Ala-D-Ser variation shows low levels of resistance. The modified pepidoglycan can interact with cross-linking enzymes (PBPs), thus cell wall is successfully formed.

Genes:
- Daro_3496: D-alanine--D-alanine ligase [K01921; EC 6.3.2.4]
- Daro_1986: Alanine racemase region [K01775; EC 5.1.1.1]
- Daro_3502: UDP-N-acetylmuramoyl-tripeptide--D-alanyl-D-alanine ligase [K01929; EC 6.3.2.10]
- Daro_3501: Phospho-N-acetylmuramoyl-pentapeptide-transferase [K01000; EC 2.7.8.13]
- Daro_3498: UDP-N-acetylglucosamine--N-acetylmuramyl-(pentapeptide) pyrophosphoryl-undecaprenol N-acetylglucosamine transferase [K02563; EC 2.4.1.227]
